Organism: Megasphaera elsdenii DSM 20460. Proteins placed by automatic annotation (unreviewed entries).

Sub-pathway: N(1)-(5-phospho-D-ribosyl)glycinamide from 5-phospho-alpha-D-ribose 1-diphosphate
Step 1 of 2: amidophosphoribosyltransferase (EC 2.4.2.14). Genes: purF (MELS_1626, G0VQZ5)
  5-phospho-beta-D-ribosylamine + L-glutamate + diphosphate = 5-phospho-alpha-D-ribose 1-diphosphate + L-glutamine + H2O [RHEA:14905]
Step 2 of 2: phosphoribosylamine--glycine ligase (EC 6.3.4.13). Genes: purD (MELS_1630, G0VQZ9)
  5-phospho-beta-D-ribosylamine + glycine + ATP = N(1)-(5-phospho-beta-D-ribosyl)glycinamide + ADP + phosphate + H(+) [RHEA:17453]

Sub-pathway: N(2)-formyl-N(1)-(5-phospho-D-ribosyl)glycinamide from N(1)-(5-phospho-D-ribosyl)glycinamide (10-formyl THF route)
Step 1 of 1: phosphoribosylglycinamide formyltransferase 1 (EC 2.1.2.2). Genes: purN (MELS_1628, G0VQZ7)
  N(1)-(5-phospho-beta-D-ribosyl)glycinamide + (6R)-10-formyltetrahydrofolate = N(2)-formyl-N(1)-(5-phospho-beta-D-ribosyl)glycinamide + (6S)-5,6,7,8-tetrahydrofolate + H(+) [RHEA:15053]

Sub-pathway: 5-amino-1-(5-phospho-D-ribosyl)imidazole from N(2)-formyl-N(1)-(5-phospho-D-ribosyl)glycinamide
Step 2 of 2: phosphoribosylformylglycinamidine cyclo-ligase (EC 6.3.3.1). Genes: purM (MELS_1627, G0VQZ6)
  2-formamido-N(1)-(5-O-phospho-beta-D-ribosyl)acetamidine + ATP = 5-amino-1-(5-phospho-beta-D-ribosyl)imidazole + ADP + phosphate + H(+) [RHEA:23032]

Sub-pathway: 5-amino-1-(5-phospho-D-ribosyl)imidazole-4-carboxylate from 5-amino-1-(5-phospho-D-ribosyl)imidazole (N5-CAIR route)
Step 2 of 2: 5-(carboxyamino)imidazole ribonucleotide mutase (EC 5.4.99.18). Genes: purE (MELS_1625, G0VQZ4)
  5-carboxyamino-1-(5-phospho-D-ribosyl)imidazole + H(+) = 5-amino-1-(5-phospho-D-ribosyl)imidazole-4-carboxylate [RHEA:13193]

Sub-pathway: 5-amino-1-(5-phospho-D-ribosyl)imidazole-4-carboxamide from 5-amino-1-(5-phospho-D-ribosyl)imidazole-4-carboxylate
Step 1 of 2: phosphoribosylaminoimidazolesuccinocarboxamide synthase (EC 6.3.2.6). Genes: purC (MELS_1593, G0VQW2)
  5-amino-1-(5-phospho-D-ribosyl)imidazole-4-carboxylate + L-aspartate + ATP = (2S)-2-[5-amino-1-(5-phospho-beta-D-ribosyl)imidazole-4-carboxamido]succinate + ADP + phosphate + 2 H(+) [RHEA:22628]
Step 2 of 2: adenylosuccinate lyase (EC 4.3.2.2). Genes: MELS_0685 (G0VN79)
  N(6)-(1,2-dicarboxyethyl)-AMP = fumarate + AMP [RHEA:16853]
  (2S)-2-[5-amino-1-(5-phospho-beta-D-ribosyl)imidazole-4-carboxamido]succinate = 5-amino-1-(5-phospho-beta-D-ribosyl)imidazole-4-carboxamide + fumarate [RHEA:23920]

Pathway: IMP biosynthesis via de novo pathway (purine metabolism) in Megasphaera elsdenii DSM 20460.
